Larsen syndrome
Mus musculus, Rat Genome Database disease ontology annotations

A syndrome that is characterized by autosomal dominant inheritance of large-joint dislocations and characteristic craniofacial abnormalities.

Identifier: DOID:14764
Synonyms: dominant Larsen syndrome; Larsen syndrome, autosomal dominant; Larsen syndrome, dominant type; LRS
Parent terms: is a autosomal dominant disease; is a cleft palate; is a Joint Dislocations; is a Larsen Syndromes; is a Tooth Abnormalities; is a cleft lip
Evidence codes: ISO sequence orthology

Genes annotated directly (4):
- Camk2a (calcium/calmodulin-dependent protein kinase II alpha): ISO from ClinVar PMID:25741868
- Gzf1 (GDNF-inducible zinc finger protein 1): ISO from ClinVar PMID:25741868
- Chst3 (carbohydrate sulfotransferase 3): ISO from ClinVar
- Flnb (filamin, beta): ISO from OMIM; ISO from CTD PMID:14991055; ISO from ClinVar PMID:14991055
